Coenzyme A biosynthesis in Glutamicibacter mishrai

Class: Cofactor biosynthesis. Proteins placed by automatic annotation (unreviewed entries).

Sub-pathway: CoA from (R)-pantothenate
Step 1 of 5: pantothenate kinase (EC 2.7.1.33). Genes: coaA (D3791_02845, A0A6H0SQK0)
  (R)-pantothenate + ATP = (R)-4'-phosphopantothenate + ADP + H(+) [RHEA:16373]
Step 3 of 5: phosphopantothenoylcysteine decarboxylase (EC 4.1.1.36); phosphopantothenate--cysteine ligase (CTP) (EC 6.3.2.5). Genes: coaBC (D3791_16495, A0A6H0SMN3)
  N-[(R)-4-phosphopantothenoyl]-L-cysteine + H(+) = (R)-4'-phosphopantetheine + CO2 [RHEA:16793]
  (R)-4'-phosphopantothenate + L-cysteine + CTP = N-[(R)-4-phosphopantothenoyl]-L-cysteine + CMP + diphosphate + H(+) [RHEA:19397]
Step 4 of 5: pantetheine-phosphate adenylyltransferase (EC 2.7.7.3). Genes: coaD (D3791_15250, A0A6H0SP17)
  (R)-4'-phosphopantetheine + ATP + H(+) = 3'-dephospho-CoA + diphosphate [RHEA:19801]
Step 5 of 5: dephospho-CoA kinase (EC 2.7.1.24). Genes: coaE (D3791_01045, A0A6H0SH14)
  3'-dephospho-CoA + ATP = ADP + CoA + H(+) [RHEA:18245]
